Organism: Gossypium hirsutum
Source: MapMan bin assignment (PLAZA 5.0)

ATL-subclass (156):
Gohir.A01G033066, Gohir.A01G064140, Gohir.A01G079600, Gohir.A01G102500, Gohir.A01G181400, Gohir.A02G003700, Gohir.A02G038300, Gohir.A02G077100, Gohir.A02G174100, Gohir.A03G028400, Gohir.A03G078500, Gohir.A03G080900, Gohir.A04G011132, Gohir.A04G068600, Gohir.A04G114700, Gohir.A05G084600, Gohir.A05G141900, Gohir.A05G183550, Gohir.A05G222900, Gohir.A05G288400, Gohir.A05G388200, Gohir.A05G388300, Gohir.A05G388400, Gohir.A05G388500, Gohir.A05G388650,
Gohir.A05G388700, Gohir.A06G001200, Gohir.A06G001300, Gohir.A06G065500, Gohir.A06G179300, Gohir.A07G004200, Gohir.A07G140300, Gohir.A07G218900, Gohir.A08G033200, Gohir.A08G056200, Gohir.A08G077300, Gohir.A08G087300, Gohir.A08G140601, Gohir.A08G155750, Gohir.A08G211850, Gohir.A08G211900, Gohir.A08G229500, Gohir.A08G235300, Gohir.A09G133300, Gohir.A09G199500, Gohir.A09G226300, Gohir.A09G237500, Gohir.A10G030100, Gohir.A10G048000, Gohir.A10G150400,
Gohir.A10G179700, Gohir.A11G031100, Gohir.A11G031200, Gohir.A11G040900, Gohir.A11G074150, Gohir.A11G092800, Gohir.A11G130100, Gohir.A11G171900, Gohir.A11G204601, Gohir.A11G225204, Gohir.A11G263300, Gohir.A11G315600, Gohir.A12G016100, Gohir.A12G048700, Gohir.A12G049300, Gohir.A12G058800, Gohir.A12G084000, Gohir.A12G099100, Gohir.A12G103600, Gohir.A12G106400, Gohir.A12G207700, Gohir.A12G207900, Gohir.A13G138000, Gohir.A13G158800, Gohir.A13G173400,
Gohir.A13G196433, Gohir.A13G207700, Gohir.A13G235250, Gohir.D01G023496, Gohir.D01G050950, Gohir.D01G051075, Gohir.D01G066801, Gohir.D01G087600, Gohir.D02G044400, Gohir.D02G084400, Gohir.D02G103700, Gohir.D03G005700, Gohir.D03G140200, Gohir.D04G028000, Gohir.D04G028050, Gohir.D04G028101, Gohir.D04G028200, Gohir.D04G028300, Gohir.D04G028400, Gohir.D04G028500, Gohir.D04G028600, Gohir.D04G107100, Gohir.D04G156100, Gohir.D05G087400, Gohir.D05G144200,
Gohir.D05G225600, Gohir.D05G289600, Gohir.D05G369500, Gohir.D06G064100, Gohir.D06G186300, Gohir.D07G008000, Gohir.D07G145500, Gohir.D07G225800, Gohir.D08G043900, Gohir.D08G065600, Gohir.D08G086900, Gohir.D08G096950, Gohir.D08G130650, Gohir.D08G149100, Gohir.D08G161600, Gohir.D08G176350, Gohir.D08G201766, Gohir.D08G228601, Gohir.D08G228700, Gohir.D08G249800, Gohir.D08G255700, Gohir.D09G129500, Gohir.D09G182850, Gohir.D09G227184, Gohir.D09G238400,
Gohir.D10G030700, Gohir.D10G050966, Gohir.D10G115900, Gohir.D10G186400, Gohir.D11G029800, Gohir.D11G029900, Gohir.D11G044200, Gohir.D11G078850, Gohir.D11G097600, Gohir.D11G118700, Gohir.D11G135800, Gohir.D11G178800, Gohir.D11G218350, Gohir.D11G223100, Gohir.D11G273500, Gohir.D11G273600, Gohir.D11G332600, Gohir.D12G016400, Gohir.D12G047500, Gohir.D12G058800, Gohir.D12G081900, Gohir.D12G081902, Gohir.D12G102100, Gohir.D12G110100, Gohir.D12G210100,
Gohir.D12G210400, Gohir.D13G142800, Gohir.D13G163900, Gohir.D13G179100, Gohir.D13G201750, Gohir.D13G212200

BTL-subclass (35):
Gohir.D07G103900, Gohir.A12G133200, Gohir.D04G148600, Gohir.A03G165800, Gohir.A03G044600, Gohir.D13G104900, Gohir.D12G136700, Gohir.A10G221200, Gohir.D02G001500, Gohir.A13G101400, Gohir.D03G146900, Gohir.A07G099700, Gohir.D13G060700, Gohir.D13G019600, Gohir.D03G122600, Gohir.A09G115250, Gohir.D09G111900, Gohir.A13G166400, Gohir.A13G018600, Gohir.A04G109100, Gohir.D11G248320, Gohir.A11G237850, Gohir.A02G001200, Gohir.A05G348700, Gohir.A13G061200,
Gohir.A13G211100, Gohir.A04G083500, Gohir.A09G154200, Gohir.A03G021800, Gohir.D13G215000, Gohir.D04G122200, Gohir.D09G149900, Gohir.D04G063800, Gohir.D10G233400, Gohir.D13G169300

CTL-subclass (51):
Gohir.1Z049347, Gohir.A01G012500, Gohir.A01G059800, Gohir.A03G080912, Gohir.A03G165500, Gohir.A04G120400, Gohir.A05G064400, Gohir.A05G068700, Gohir.A05G204100, Gohir.A05G236950, Gohir.A06G020000, Gohir.A06G046200, Gohir.A06G069000, Gohir.A06G105800, Gohir.A07G001740, Gohir.A07G059400, Gohir.A08G013500, Gohir.A09G050000, Gohir.A09G150900, Gohir.A11G286700, Gohir.A12G023000, Gohir.A12G072500, Gohir.A13G041600, Gohir.A13G147800, Gohir.A13G178200,
Gohir.D01G013700, Gohir.D01G046200, Gohir.D02G090901, Gohir.D02G188700, Gohir.D04G161900, Gohir.D05G067000, Gohir.D05G071700, Gohir.D05G207300, Gohir.D05G207533, Gohir.D05G239050, Gohir.D06G018500, Gohir.D06G046600, Gohir.D06G108000, Gohir.D07G002200, Gohir.D07G054800, Gohir.D07G064200, Gohir.D08G023900, Gohir.D08G034601, Gohir.D09G051200, Gohir.D09G146500, Gohir.D11G306400, Gohir.D12G023700, Gohir.D12G070300, Gohir.D13G040300, Gohir.D13G152400,
Gohir.D13G186300

Subgroup 4 (4):
Gohir.A05G121300, Gohir.D05G122300, Gohir.D07G041300, Gohir.A07G037100

Subgroup 5 (4):
Gohir.A07G041300, Gohir.A12G198700, Gohir.D07G045400, Gohir.D12G201400

Subgroup 6 (8):
Gohir.D11G278200, Gohir.A13G174400, Gohir.A08G117700, Gohir.D08G138700, Gohir.D13G180200, Gohir.A11G268300, Gohir.A13G109800, Gohir.D13G112400

Subgroup 7 (31):
Gohir.D01G140000, Gohir.D12G228200, Gohir.A05G010300, Gohir.A13G131000, Gohir.A11G086100, Gohir.D13G134300, Gohir.D02G139800, Gohir.A01G093500, Gohir.D07G003600, Gohir.A03G115500, Gohir.D09G084000, Gohir.A13G204000, Gohir.D01G078000, Gohir.A10G078800, Gohir.D10G072700, Gohir.D11G021200, Gohir.A08G179200, Gohir.A09G084200, Gohir.A12G225700, Gohir.A07G003200, Gohir.D03G153400, Gohir.D08G197800, Gohir.A03G018201, Gohir.D06G194000, Gohir.D05G309500,
Gohir.D11G090300, Gohir.D13G209300, Gohir.A11G021500, Gohir.A06G187900, Gohir.A05G308800, Gohir.A01G146800

Subgroup 8 (18):
Gohir.A11G090800, Gohir.1Z049441, Gohir.D03G149080, Gohir.D08G153400, Gohir.A11G022900, Gohir.D07G146800, Gohir.D08G043300, Gohir.A07G141300, Gohir.A08G132000, Gohir.D11G022500, Gohir.D08G136400, Gohir.A11G022866, Gohir.A08G115600, Gohir.D11G022465, Gohir.A08G032400, Gohir.D11G095400, Gohir.A12G108101, Gohir.D12G111300

MapMan bin: Protein homeostasis > ubiquitin-proteasome system > ubiquitin-fold protein conjugation > ubiquitin conjugation (ubiquitylation) > ubiquitin-ligase E3 activities > RING-domain E3 ligase activities > RING-H2-class ligase activities
Identifier: 19.2.2.1.4.3.3
Parent bin: Protein homeostasis > ubiquitin-proteasome system > ubiquitin-fold protein conjugation > ubiquitin conjugation (ubiquitylation) > ubiquitin-ligase E3 activities > RING-domain E3 ligase activities
Child terms with annotated genes: Protein homeostasis > ubiquitin-proteasome system > ubiquitin-fold protein conjugation > ubiquitin conjugation (ubiquitylation) > ubiquitin-ligase E3 activities > RING-domain E3 ligase activities > RING-H2-class ligase activities > ATL-subclass ligase (156); Protein homeostasis > ubiquitin-proteasome system > ubiquitin-fold protein conjugation > ubiquitin conjugation (ubiquitylation) > ubiquitin-ligase E3 activities > RING-domain E3 ligase activities > RING-H2-class ligase activities > BTL-subclass ligase (35); Protein homeostasis > ubiquitin-proteasome system > ubiquitin-fold protein conjugation > ubiquitin conjugation (ubiquitylation) > ubiquitin-ligase E3 activities > RING-domain E3 ligase activities > RING-H2-class ligase activities > CTL-subclass ligase (51); Protein homeostasis > ubiquitin-proteasome system > ubiquitin-fold protein conjugation > ubiquitin conjugation (ubiquitylation) > ubiquitin-ligase E3 activities > RING-domain E3 ligase activities > RING-H2-class ligase activities > ubiquitin protein ligase (BRIZ) (4); Protein homeostasis > ubiquitin-proteasome system > ubiquitin-fold protein conjugation > ubiquitin conjugation (ubiquitylation) > ubiquitin-ligase E3 activities > RING-domain E3 ligase activities > RING-H2-class ligase activities > ubiquitin protein ligase (RIN) (4); Protein homeostasis > ubiquitin-proteasome system > ubiquitin-fold protein conjugation > ubiquitin conjugation (ubiquitylation) > ubiquitin-ligase E3 activities > RING-domain E3 ligase activities > RING-H2-class ligase activities > ubiquitin protein ligase (RFI2) (8); Protein homeostasis > ubiquitin-proteasome system > ubiquitin-fold protein conjugation > ubiquitin conjugation (ubiquitylation) > ubiquitin-ligase E3 activities > RING-domain E3 ligase activities > RING-H2-class ligase activities > ubiquitin protein ligase (RIE1) (31); Protein homeostasis > ubiquitin-proteasome system > ubiquitin-fold protein conjugation > ubiquitin conjugation (ubiquitylation) > ubiquitin-ligase E3 activities > RING-domain E3 ligase activities > RING-H2-class ligase activities > ubiquitin protein ligase (BRH) (18)
